A KEGG organism pathway
Organism: Thiosulfativibrio zosterae (Prokaryotes > Bacteria > other Gammaproteobacteria > Thiosulfativibrio)
The steps and any description are KEGG's general ones. This genome's genes are matched to them by orthology.

## Reaction sequence 1 (genes listed for only part of it)
(1) 5-Phospho-alpha-D-ribose 1-diphosphate <=> 1-(5-Phospho-D-ribosyl)-ATP. 1-(5-Phospho-D-ribosyl)-ATP + Diphosphate <=> ATP + 5-Phospho-alpha-D-ribose 1-diphosphate (R01071, EC 2.4.2.17). Catalysed by ATP phosphoribosyltransferase: hisG (THMIRHAT_09680); ATP phosphoribosyltransferase regulatory subunit: hisZ (THMIRHAT_15810).
(2) 1-(5-Phospho-D-ribosyl)-ATP => Phosphoribosyl-AMP. 1-(5-Phospho-D-ribosyl)-ATP + H2O <=> Phosphoribosyl-AMP + Diphosphate (R04035, EC 3.6.1.31). Catalysed by phosphoribosyl-ATP pyrophosphohydrolase: hisE (THMIRHAT_02150).
(3) Phosphoribosyl-AMP => 5-(5-Phospho-D-ribosylaminoformimino)-1-(5-phosphoribosyl)-imidazole-4-carboxamide. Phosphoribosyl-AMP + H2O <=> 5-(5-Phospho-D-ribosylaminoformimino)-1-(5-phosphoribosyl)-imidazole-4-carboxamide (R04037, EC 3.5.4.19). Catalysed by phosphoribosyl-AMP cyclohydrolase: hisI (THMIRHAT_03920).
(4) 5-(5-Phospho-D-ribosylaminoformimino)-1-(5-phosphoribosyl)-imidazole-4-carboxamide <=> N-(5'-Phospho-D-1'-ribulosylformimino)-5-amino-1-(5''-phospho-D-ribosyl)-4-imidazolecarboxamide (R04640, EC 5.3.1.16). Catalysed by phosphoribosylformimino-5-aminoimidazole carboxamide ribotide isomerase: hisA (THMIRHAT_02170).
(5) N-(5'-Phospho-D-1'-ribulosylformimino)-5-amino-1-(5''-phospho-D-ribosyl)-4-imidazolecarboxamide => D-erythro-1-(Imidazol-4-yl)glycerol 3-phosphate. N-(5'-Phospho-D-1'-ribulosylformimino)-5-amino-1-(5''-phospho-D-ribosyl)-4-imidazolecarboxamide + L-Glutamine <=> D-erythro-1-(Imidazol-4-yl)glycerol 3-phosphate + 1-(5'-Phosphoribosyl)-5-amino-4-imidazolecarboxamide + L-Glutamate (R04558, EC 4.3.2.10). Catalysed by imidazole glycerol-phosphate synthase subunit HisF: hisF1 (THMIRHAT_02160); imidazole glycerol-phosphate synthase subunit HisH: hisH (THMIRHAT_02180).
(6) D-erythro-1-(Imidazol-4-yl)glycerol 3-phosphate => 3-(Imidazol-4-yl)-2-oxopropyl phosphate. D-erythro-1-(Imidazol-4-yl)glycerol 3-phosphate <=> 3-(Imidazol-4-yl)-2-oxopropyl phosphate + H2O (R03457, EC 4.2.1.19). Catalysed by imidazoleglycerol-phosphate dehydratase: hisB (THMIRHAT_02190).
(7) 3-(Imidazol-4-yl)-2-oxopropyl phosphate <=> L-Histidinol phosphate. L-Histidinol phosphate + 2-Oxoglutarate <=> 3-(Imidazol-4-yl)-2-oxopropyl phosphate + L-Glutamate (R03243, EC 2.6.1.9). Catalysed by histidinol-phosphate aminotransferase: hisC1 (THMIRHAT_01750), hisC2 (THMIRHAT_13350).
(8) L-Histidinol phosphate => L-Histidinol. Reaction R03013. No gene is listed for this step.
(9) L-Histidinol => L-Histidinal. L-Histidinol + NAD+ <=> L-Histidinal + NADH + H+ (R03012, EC 1.1.1.23). Catalysed by histidinol dehydrogenase: hisD (THMIRHAT_09690).
(10) L-Histidinal => L-Histidine. L-Histidinal + H2O + NAD+ <=> L-Histidine + NADH + H+ (R01163, EC 1.1.1.23). Catalysed by histidinol dehydrogenase: hisD.

Name of this pathway: Histidine metabolism - Thiosulfativibrio zosterae
KEGG pathway tzo00340
Class: Metabolism > Amino acid metabolism

## Modules complete in this genome
Histidine biosynthesis, PRPP => histidine (M00026)
